Butanoate metabolism - Legionella jordanis
KEGG pathway ljr00650
Organism: Legionella jordanis (Prokaryotes > Bacteria > other Gammaproteobacteria > Legionella)
Projected from a reference pathway through KEGG orthologs, so not all of it need apply to this organism.
Class: Metabolism > Carbohydrate metabolism

Ketone body biosynthesis, acetyl-CoA => acetoacetate/3-hydroxybutyrate/acetone (module M00088, partly present)
1) Acetyl-CoA <=> Acetoacetyl-CoA. 2 Acetyl-CoA <=> CoA + Acetoacetyl-CoA (R00238, EC 2.3.1.9). Catalysed by acetyl-CoA C-acetyltransferase: paaJ (NCTC11533_00711), pcaF (NCTC11533_01527), fadI (NCTC11533_02135).
2) Acetoacetyl-CoA + Acetyl-CoA => (S)-3-Hydroxy-3-methylglutaryl-CoA. Reaction R01978. No gene is listed for this step.
3) (S)-3-Hydroxy-3-methylglutaryl-CoA => Acetoacetate + Acetyl-CoA. (S)-3-Hydroxy-3-methylglutaryl-CoA <=> Acetyl-CoA + Acetoacetate (R01360, EC 4.1.3.4). Catalysed by hydroxymethylglutaryl-CoA lyase: leuA (NCTC11533_00706).
4) Acetoacetate <=> (R)-3-Hydroxybutanoate. (R)-3-Hydroxybutanoate + NAD+ <=> Acetoacetate + NADH + H+ (R01361, EC 1.1.1.30). Catalysed by 3-hydroxybutyrate dehydrogenase: bdhA (NCTC11533_02130).
5) From the product of step 3: Acetoacetate => Acetone. Acetoacetate <=> Acetone + CO2 (R01366, EC 4.1.1.4). Catalysed by acetoacetate decarboxylase: adc (NCTC11533_02131).

Further reactions
* Succinate semialdehyde => Succinate. Succinate semialdehyde + NAD+ + H2O <=> Succinate + NADH + H+ (R00713, EC 1.2.1.16). Catalysed by succinate-semialdehyde dehydrogenase / glutarate-semialdehyde dehydrogenase: sad (NCTC11533_01511).
* Succinate semialdehyde => Succinate. Succinate semialdehyde + NADP+ + H2O <=> Succinate + NADPH + H+ (R00714, EC 1.2.1.16, 1.2.1.79). Catalysed by succinate-semialdehyde dehydrogenase / glutarate-semialdehyde dehydrogenase: sad.
* Acetoacetate => Acetoacetyl-CoA. ATP + Acetoacetate + CoA <=> AMP + Diphosphate + Acetoacetyl-CoA (R01357, EC 6.2.1.16). Catalysed by acetoacetyl-CoA synthetase: acsA (NCTC11533_00701).
* Succinate <=> Fumarate. Quinone + Succinate <=> Hydroquinone + Fumarate (R02164, EC 1.3.5.1). Catalysed by succinate dehydrogenase flavoprotein subunit: sdhA (NCTC11533_02613); succinate dehydrogenase iron-sulfur subunit: sdhB (NCTC11533_02612); succinate dehydrogenase cytochrome b subunit: sdhC (NCTC11533_02615); succinate dehydrogenase membrane anchor subunit: sdhD (NCTC11533_02614).
* Pyruvate => (S)-2-Acetolactate. (S)-2-Acetolactate + CO2 <=> 2 Pyruvate (R00226, EC 2.2.1.6). Catalysed by acetolactate synthase I/II/III large subunit: budB_1 (NCTC11533_00325), budB_2 (NCTC11533_00348).
* (S)-2-Acetolactate => (R)-Acetoin. (S)-2-Acetolactate <=> (R)-Acetoin + CO2 (R02948, EC 4.1.1.5). Catalysed by acetolactate decarboxylase: aldB (NCTC11533_02249).
* Pyruvate => Acetyl-CoA. 2 Reduced ferredoxin + Acetyl-CoA + CO2 + 2 H+ <=> 2 Oxidized ferredoxin + Pyruvate + CoA (R01196, EC 1.2.7.11). Catalysed by 2-oxoglutarate/2-oxoacid ferredoxin oxidoreductase subunit alpha: porA (NCTC11533_00991); 2-oxoglutarate/2-oxoacid ferredoxin oxidoreductase subunit beta: NCTC11533_00992.
* Crotonoyl-CoA <=> (S)-3-Hydroxybutanoyl-CoA. (S)-3-Hydroxybutanoyl-CoA <=> Crotonoyl-CoA + H2O (R03026, EC 4.2.1.150, 4.2.1.17). Catalysed by short-chain-enoyl-CoA hydratase: echA8_2 (NCTC11533_01835); 3-hydroxyacyl-CoA dehydrogenase / enoyl-CoA hydratase / 3-hydroxybutyryl-CoA epimerase: yfcX (NCTC11533_01526).
* (S)-3-Hydroxybutanoyl-CoA <=> Acetoacetyl-CoA. (S)-3-Hydroxybutanoyl-CoA + NAD+ <=> Acetoacetyl-CoA + NADH + H+ (R01975, EC 1.1.1.35). Catalysed by 3-hydroxyacyl-CoA dehydrogenase / enoyl-CoA hydratase / 3-hydroxybutyryl-CoA epimerase: yfcX; 3-hydroxyacyl-CoA dehydrogenase: fadB (NCTC11533_01275).
* (S)-3-Hydroxybutanoyl-CoA <=> (R)-3-Hydroxybutanoyl-CoA (R03276, EC 5.1.2.3). Catalysed by 3-hydroxyacyl-CoA dehydrogenase / enoyl-CoA hydratase / 3-hydroxybutyryl-CoA epimerase: yfcX.
* (R)-3-Hydroxybutanoyl-CoA <=> Acetoacetyl-CoA. (R)-3-Hydroxybutanoyl-CoA + NADP+ <=> Acetoacetyl-CoA + NADPH + H+ (R01977, EC 1.1.1.36). Catalysed by acetoacetyl-CoA reductase: fabG_5 (NCTC11533_02589), fabG_6 (NCTC11533_02590).
* (R)-3-Hydroxybutanoyl-CoA <=> Poly-beta-hydroxybutyrate. n (R)-3-Hydroxybutanoyl-CoA <=> Poly-beta-hydroxybutyrate + n CoA (R04254, EC 2.3.1.304). Catalysed by poly[(R)-3-hydroxyalkanoate] polymerase subunit PhaC: phbC_1 (NCTC11533_00037), phbC_2 (NCTC11533_00752), phbC_3 (NCTC11533_02586).
